Organism: Trifolium pratense
Source: MapMan bin assignment (PLAZA 5.0)

Genes assigned to this bin (3):
- TPR.G13400
- TPR.G13403
- TPR.G13299

MapMan bin: Protein homeostasis > ubiquitin-proteasome system > membrane-associated protein degradation > chloroplast-associated protein degradation (CHLORAD) > E3 ubiquitin protein ligase (SP1)
Identifier: 19.2.4.3.1
Parent bin: Protein homeostasis > ubiquitin-proteasome system > membrane-associated protein degradation > chloroplast-associated protein degradation (CHLORAD)
